Pathway: Cysteine and methionine metabolism - Haloquadratum walsbyi C23
KEGG pathway hwc00270
Organism: Haloquadratum walsbyi C23 (Prokaryotes > Archaea > Methanobacteriota > Haloquadratum)
Projected from a reference pathway through KEGG orthologs, so not all of it need apply to this organism.
Class: Metabolism > Amino acid metabolism

Cysteine and methionine are sulfur-containing amino acids. Cysteine is synthesized from serine through different pathways in different organism groups. In bacteria and plants, cysteine is converted from serine (via acetylserine) by transfer of hydrogen sulfide. In animals, methionine-derived homocysteine is used as sulfur source and its condensation product with serine (cystathionine) is converted to cysteine. Cysteine is metabolized to pyruvate in multiple routes. Methionine is an essential amino acid, which animals cannot synthesize. In bacteria and plants, methionine is synthesized from aspartate. S-Adenosylmethionine (SAM), synthesized from methionine and ATP, is a methyl group donor in many important transfer reactions including DNA methylation for regulation of gene expression. SAM may also be used to regenerate methionine in the methionine salvage pathway.

Cysteine biosynthesis, serine => cysteine (module M00021, complete in this genome):
1) L-Serine <=> O-Acetyl-L-serine. L-Serine + Acetyl-CoA <=> O-Acetyl-L-serine + CoA (R00586, EC 2.3.1.30). Catalysed by serine O-acetyltransferase: cysE (Hqrw_1920).
2) O-Acetyl-L-serine + Hydrogen sulfide => L-Cysteine. O-Acetyl-L-serine + Hydrogen sulfide <=> L-Cysteine + Acetate (R00897, EC 2.5.1.47). Catalysed by cysteine synthase: cysK (Hqrw_2864).

Methionine biosynthesis, aspartate => homoserine => methionine (module M00017, partly present):
1) L-Aspartate => 4-Phospho-L-aspartate. ATP + L-Aspartate <=> ADP + 4-Phospho-L-aspartate (R00480, EC 2.7.2.4). Catalysed by aspartate kinase: lysC (Hqrw_1005).
2) 4-Phospho-L-aspartate => L-Aspartate 4-semialdehyde. L-Aspartate 4-semialdehyde + Orthophosphate + NADP+ <=> 4-Phospho-L-aspartate + NADPH + H+ (R02291, EC 1.2.1.11). Catalysed by aspartate-semialdehyde dehydrogenase: asd (Hqrw_3307).
3) L-Aspartate 4-semialdehyde <=> L-Homoserine. L-Homoserine + NAD+ <=> L-Aspartate 4-semialdehyde + NADH + H+ (R01773, EC 1.1.1.3). Catalysed by homoserine dehydrogenase: hom (Hqrw_3912). Alternatively: L-Homoserine + NADP+ <=> L-Aspartate 4-semialdehyde + NADPH + H+ (R01775, EC 1.1.1.3). Catalysed by homoserine dehydrogenase: hom.
4) L-Homoserine <=> O-Succinyl-L-homoserine. Succinyl-CoA + L-Homoserine <=> CoA + O-Succinyl-L-homoserine (R01777, EC 2.3.1.46). Catalysed by homoserine O-acetyltransferase/O-succinyltransferase: metX (Hqrw_4115).
5) O-Succinyl-L-homoserine => L-Cystathionine. Reaction R03260. No gene is listed for this step.
6) From the product of step 3: L-Homoserine => O-Phospho-L-homoserine. ATP + L-Homoserine <=> ADP + O-Phospho-L-homoserine (R01771, EC 2.7.1.39). Catalysed by homoserine kinase: thrB (Hqrw_3851).
7) O-Phospho-L-homoserine => L-Cystathionine. Reaction R13363. No gene is listed for this step.
8) L-Cystathionine => L-Homocysteine. Reaction R01286. No gene is listed for this step.
9) L-Homocysteine => L-Methionine. 5-Methyltetrahydropteroyltri-L-glutamate + L-Homocysteine <=> Tetrahydropteroyltri-L-glutamate + L-Methionine (R04405, EC 2.1.1.14). Catalysed by 5-methyltetrahydropteroyltriglutamate--homocysteine methyltransferase: metE1 (Hqrw_2475), metE2 (Hqrw_3277), metE3 (Hqrw_3278).

Methionine degradation (module M00035, partly present):
1) L-Methionine => S-Adenosyl-L-methionine. Orthophosphate + Diphosphate + S-Adenosyl-L-methionine <=> ATP + L-Methionine + H2O (R00177, EC 2.5.1.6). Catalysed by S-adenosylmethionine synthetase: mat (Hqrw_2898).
2) S-Adenosyl-L-methionine => S-Adenosyl-L-homocysteine. Reaction R04858. No gene is listed for this step.
3) S-Adenosyl-L-homocysteine => L-Homocysteine. S-Adenosyl-L-homocysteine + H2O <=> Adenosine + L-Homocysteine (R00192, EC 3.13.2.1). Catalysed by adenosylhomocysteinase: ahcY (Hqrw_3941).
4) L-Serine + L-Homocysteine => L-Cystathionine. Reaction R01290. No gene is listed for this step.

Further reactions:
* S-Adenosylmethioninamine => 5'-Methylthioadenosine. S-Adenosylmethioninamine + Putrescine <=> 5'-Methylthioadenosine + Spermidine (R01920, EC 2.5.1.16). Catalysed by spermidine synthase: Hqrw_2081.
* 5'-Methylthioadenosine => S-Methyl-5-thio-D-ribose 1-phosphate. 5'-Methylthioadenosine + Orthophosphate <=> Adenine + S-Methyl-5-thio-D-ribose 1-phosphate (R01402, EC 2.4.2.28). Catalysed by 5'-methylthioadenosine phosphorylase: Hqrw_1291.
* Methanethiol => L-Methionine. O-Acetyl-L-homoserine + Methanethiol <=> L-Methionine + Acetate (R00651, EC 2.5.1.49). Catalysed by O-acetylhomoserine (thiol)-lyase: metY2 (Hqrw_4114), metY1 (Hqrw_3983).
* 5'-Methylthioadenosine => 5'-S-Methyl-5'-thioinosine. 5'-Methylthioadenosine + H2O <=> 5'-S-Methyl-5'-thioinosine + Ammonia (R09660, EC 3.5.4.31). Catalysed by 5-methylthioadenosine/S-adenosylhomocysteine deaminase: Hqrw_2212, mtaD (Hqrw_3940), Hqrw_2226.
* S-Inosyl-L-homocysteine => S-Adenosyl-L-homocysteine. S-Adenosyl-L-homocysteine + H2O <=> S-Inosyl-L-homocysteine + Ammonia (R00193, EC 3.5.4.28). Catalysed by 5-methylthioadenosine/S-adenosylhomocysteine deaminase: Hqrw_2212, mtaD, Hqrw_2226.
* L-Homoserine => O-Acetyl-L-homoserine. Acetyl-CoA + L-Homoserine <=> CoA + O-Acetyl-L-homoserine (R01776, EC 2.3.1.31). Catalysed by homoserine O-acetyltransferase/O-succinyltransferase: metX.
* O-Acetyl-L-homoserine => L-Homocysteine. O-Acetyl-L-homoserine + Hydrogen sulfide <=> L-Homocysteine + Acetate (R01287, EC 2.5.1.49). Catalysed by O-acetylhomoserine (thiol)-lyase: metY2, metY1.
* O-Acetyl-L-homoserine => L-Homocysteine. O-Acetyl-L-homoserine + Thiosulfate + Thioredoxin + H+ <=> L-Homocysteine + Sulfite + Thioredoxin disulfide + Acetate (R02026). Catalysed by O-acetylhomoserine (thiol)-lyase: metY2, metY1.
* 2-Oxobutanoate <=> (S)-2-Aminobutanoate. (S)-2-Aminobutanoate + 2-Oxoglutarate <=> 2-Oxobutanoate + L-Glutamate (R10991, EC 2.6.1.42). Catalysed by branched-chain amino acid aminotransferase: pabC (Hqrw_1276), ilvE (Hqrw_3795).
* 3-Sulfino-L-alanine => 3-Sulfinylpyruvate. 3-Sulfino-L-alanine + 2-Oxoglutarate <=> 3-Sulfinylpyruvate + L-Glutamate (R02619, EC 2.6.1.1). Catalysed by aspartate aminotransferase: aspC2 (Hqrw_1746), aspC4 (Hqrw_2955), aspC1 (Hqrw_1265).
* Mercaptopyruvate => Pyruvate. Mercaptopyruvate + Thioredoxin <=> Hydrogen sulfide + Pyruvate + Thioredoxin disulfide (R03105, EC 2.8.1.2). Catalysed by thiosulfate/3-mercaptopyruvate sulfurtransferase: tssA1 (Hqrw_2201), tssA2 (Hqrw_4144), tssA3 (Hqrw_4145).
* L-Cysteine <=> Mercaptopyruvate. L-Cysteine + 2-Oxoglutarate <=> Mercaptopyruvate + Glutamate (R00896, EC 2.6.1.1). Catalysed by aspartate aminotransferase: aspC2, aspC4, aspC1.
* L-Cysteate <=> 3-Sulfopyruvate. L-Cysteate + 2-Oxoglutarate <=> 3-Sulfopyruvate + L-Glutamate (R02433, EC 2.6.1.1). Catalysed by aspartate aminotransferase: aspC2, aspC4, aspC1.
* 3-Phosphonooxypyruvate <=> 3-Phospho-D-glycerate. 3-Phospho-D-glycerate + NAD+ <=> 3-Phosphonooxypyruvate + NADH + H+ (R01513, EC 1.1.1.95). Catalysed by D-3-phosphoglycerate dehydrogenase / 2-oxoglutarate reductase: serA1 (Hqrw_1048), serA2 (Hqrw_2236).
* O-Phospho-L-serine => L-Cysteine. O-Phospho-L-serine + Hydrogen sulfide <=> L-Cysteine + Orthophosphate (R07274, EC 2.5.1.47). Catalysed by cysteine synthase: cysK.
* (2R)-3-Sulfolactate <=> 3-Sulfopyruvate. (2R)-3-Sulfolactate + NAD+ <=> 3-Sulfopyruvate + NADH + H+ (R07136, EC 1.1.1.37). Catalysed by malate dehydrogenase: mdh (Hqrw_3988).

Modules complete in this genome:
* Cysteine biosynthesis, serine => cysteine (M00021)
